Cell wall organisation > cellulose > cellulose synthase complex (CSC) > CSC trafficking > regulatory protein (PATROL1)
Musa acuminata, MapMan bin assignment (PLAZA 5.0)

Identifier: 21.1.1.3.2
Parent bin: Cell wall organisation > cellulose > cellulose synthase complex (CSC) > CSC trafficking

Genes assigned to this bin (1):
- Ma02_g01170
